miR-665 (seed CCAGGAG)
Macaca mulatta, TargetScanHuman 8.0

Members: mml-miR-665 ACCAGGAGGCUGAGGCCCCU

Method: default predictions from seed matches in 3' UTRs; a lower score predicts stronger repression; sites lie in this species' sequence aligned to the human 3' UTR, and genes are matched by the human symbol

Cumulative weighted context++ score -0.4 or lower (70):
FCGRT, CORO2B, PTPRB, KIF21B, TM4SF5, CARHSP1, C2H3orf70, ACACB, RAB3B, HEYL, LRCH3, SLC35B2, DCTN3, ANKRD13C, SRCIN1, BORA, INSIG1, NODAL, ALG8, PRR14L, TSPAN11, RFXANK, ELN, SYT2, TRNP1,
SACK1F, GSX2, BTBD19, IGFN1, TMEM41A, BSND, LSM5, PRSS8, PAN2, GATS, PRR15L, ZNF710, CHKB, MAFA, POLE3, RADIL, LUZP1, GDPD5, SDC1, TMEM129, PRELP, CDC42SE1, HOXB5, COPS7B, EVI5L,
MCRS1, NKIRAS2, PRR3, TNFRSF13C, NEDD8, MTFR1L, TIMP3, CNPY3, EEIG1, OCSTAMP, TP53I11, CCDC92, ZNF787, SORD, TXNL1, BBC3, JPH4, TMEM170A, LSP1, EHF

Score from -0.4 to -0.2 (137):
ABHD4, AC007375.1, AC010441.1, ADAM11, ADCYAP1R1, ADGRG1, AJAP1, ANKRD52, ANKRD65, APOC4, APOLD1, AQP2, ARHGAP9, ARL10, ARL4A, ATG13, BSCL2, C1orf147, C1orf21, C2H3orf38, C2orf72, C4H6orf62, CABP7, CBX5, CD2BP2,
CDC25A, CEP72, CHST3, CRIM1, CSNK2B-LY6G5B-1181, CYTH3, DDX11, DLX3, DOK6, DUSP16, EHD3, ENO2, EXT1, FADS3, FAM73B, FBXO41, FRMD3, GMEB1, GNG2, GNL3L, GPX3, GRIN2B, HAO1, HM13, HMGA1,
IGF2, IKBKE, IL7R, KCNJ1, KCNN3, KDM5C, KDR, KREMEN1, LASP1, LDLRAD2, LGI4, LIX1L, LRRC75A, MALL, MANBAL, MGAT1, MLLT1, MOB3B, NAV1, NFATC4, NT5C1A, NTMT1, NXF1, OCEL1, ONECUT2,
ORMDL3, OVOL1, P2RY2, P3H4, PAFAH1B2, PAOX, PCYT1B, PDE7A, PEX6, PGPEP1, PKP2, POLR3H, POU2F1, PRR19, PSMF1, RASGEF1B, RASSF5, RP11-382J12.1, SEMA3G, SEMA4A, SH2D2A, SHH, SLC23A2, SLC26A10, SLC30A6,
SLC37A3, SLC46A1, SMAD7, SNX21, SOX17, ST8SIA2, STK35, STX3, STX4, SUMO1, SVEP1, SYNGR2, TAF5L, TAFA1, TBC1D10C, TGFBR1, TGFBR2, THRA, TIMM10B, TIMM22, TM9SF4, TMED9, TMEM86A, TOR2A, TRIM66,
TRIM8, TTC39A, UBE2Q1, VANGL2, VPS4A, WNT2B, XYLT1, YBX2, ZNF10, ZNF280C, ZNF74, ZNF740

Score weaker than -0.2, or not scored (295):
ABCA9, ABCB8, ACP7, ACTR5, ADGRL1, AGAP2, AGO1, AKT3, ALG9, AMOT, AQR, AREL1, ARFGEF3, ARMC7, ARPC4, ARPC4-TTLL3, ASB11, ASB6, ATG2A, ATP8A2, ATXN1L, ATXN7L3, B3GNT7, BABAM2, BNC2,
BTN2A1, BTN2A2, C11orf45, C11orf68, C1orf35, C1RL, C22orf46, C7orf41, CACNB3, CALR, CAPN5, CBFA2T2, CCAR2, CCDC171, CCDC180, CCDC74A, CCDC85C, CCM2L, CD34, CDC5L, CDKN2B, CDX2, CEP57L1, CHMP4C, CHURC1,
CMC1, CNNM1, CNTNAP1, COL9A2, CORO2A, CRTC1, CSNK1G1, CTB-54O9.9, CXCR5, DBNL, DCAF11, DDHD1, DDX49, DEDD, DGKG, DIAPH1, DLG5, DLGAP3, DLK1, DMRTA1, DNMT3A, DPF2, DPP9, DRAM1, DRAXIN,
ECE2, EFNB1, EMC10, EMX1, ENPP6, EPN1, EPOR, ESRRG, EXOSC2, FBN3, FBRS, FBXL19, FBXO47, FGF2, FGF9, FGFR1, FHIP2B, FICD, FNDC5, FOSL2, FXYD7, FZD5, GABRE, GAN, GDA,
GDAP1L1, GGA1, GLIPR2, GLP1R, GPATCH2L, GPLD1, GRIK3, GRM4, HAP1, HECTD4, HEMK1, HMGB1, HMGB3, HTR6, IMPDH1, IPPK, ISY1, ITPA, KAT6A, KAZN, KCNB1, KCNK6, KHNYN, KIAA1614, KIF6,
KIRREL1, KLHDC3, LCMT2, LIF, LITAF, LOC106995343, LOC697280, LOC700227, LPIN2, LRCH4, LYPD5, MAFG, MAPK8IP3, MED28, MED29, MEF2A, MEF2D, METAP2, METTL22, MEX3A, MGA, MGAT5, MLEC, MLLT6, MMP24,
MPST, MPV17, MRPL17, MRPL4, MRPS35, MTSS2, MUC19, MYH11, MYO10, MYO18A, NEURL1B, NFE2L1, NFYA, NHSL2, NIPBL, NKX3-2, NLK, NLRC5, NME7, NPTXR, NSD1, NXN, OARD1, OPCML, OTUD7B,
PACS1, PADI3, PAGR1, PALM, PARVA, PCDH1, PCDHB16, PDGFRB, PDPK1, PGAP2, PHC2, PHF1, PHF13, PIGV, PLAGL2, PLEKHG1, PLEKHM1, PLEKHO2, PLPP3, POLE, PPM1N, PPP1R12B, PPP1R8, PPP1R9A, PPP2R2A,
PRICKLE2, PRR13, PSMD11, PTGES3L, PVRL1, RAB26, RARB, RDH8, RELT, RGP1, RIMKLB, RIMS4, RLIM, RMND5B, RNASE13, RPP14, RPS6KA3, RTN2, SAP30BP, SEPTIN3, SETBP1, SETD7, SF1, SFMBT1, SH2D4B,
SHC1, SLAMF6, SLC17A7, SLC25A33, SLC29A1, SLC30A2, SLC31A1, SLC43A2, SLC7A6, SLC9A1, SMG6, SOCS7, SPRED1, SRCAP, SREK1IP1, SRF, SRGAP2, SRPRB, SRRM3, SRSF10, ST3GAL2, ST3GAL3, STARD9, STAT3, STK4,
SUDS3, SURF4, SUSD6, SV2A, SV2C, SZRD1, TBC1D10B, TBC1D15, TBC1D16, TENT4B, TERT, TET3, TGFB3, THRB, TIMM13, TIMP4, TMEM115, TMEM185B, TMEM242, TMEM259, TMPRSS5, TOM1, TOMM40L, TRIM41, TRIM44,
TRMT61A, UBE2J2, UNC5B, UQCC1, UQCC2, USP49, VPS53, VWA7, WDR91, WNT8B, WRAP73, ZBTB7B, ZCCHC24, ZNF366, ZNF445, ZNF512B, ZNF609, ZNF618, ZNF646, ZNF652
